Clusters of the STRING functional association network
Organism: Auxenochlorella protothecoides

Mixed, incl. Short-chain dehydrogenase/reductase SDR, and Oxysterol-binding protein superfamily: F751_2985, F751_2986, F751_5553, F751_6398, F751_3381, F751_3383, F751_1025, F751_1038, F751_1108, F751_6010, F751_2812, F751_2854, F751_6812, F751_6916, F751_1390, F751_5056, F751_3079, F751_3113, F751_3180, F751_3207, F751_3220, F751_1945, F751_6141, F751_6165, F751_3990, F751_1505, F751_4668, F751_4851, F751_2719, F751_2040, F751_5888, F751_1204, F751_6067, F751_6068, F751_6601, F751_0666, F751_6696, F751_6703, F751_6340, F751_0389, F751_6510, F751_6565
Mixed, incl. Short-chain dehydrogenase/reductase SDR, and Oxysterol-binding protein superfamily: F751_2985, F751_2986, F751_6398, F751_3381, F751_3383, F751_1025, F751_1038, F751_1108, F751_6010, F751_2812, F751_6812, F751_6916, F751_1390, F751_5056, F751_3079, F751_3180, F751_3207, F751_3220, F751_1945, F751_6141, F751_6165, F751_1505, F751_4668, F751_4851, F751_2719, F751_2040, F751_1204, F751_6067, F751_6068, F751_0666, F751_6696, F751_6703, F751_6340, F751_0389, F751_6510
Short-chain dehydrogenase/reductase SDR, and Depolymerisation of the Nuclear Lamina: F751_6398, F751_1025, F751_1108, F751_6010, F751_2812, F751_6812, F751_6916, F751_1390, F751_3220, F751_1945, F751_4668, F751_4851, F751_2719, F751_2040, F751_1204, F751_0666, F751_6703, F751_6340, F751_6510
Depolymerisation of the Nuclear Lamina, and This domain is found in Saccharomyces cerevisiae protein SMP2, proteins with an N-terminal lipin domain and phosphatidylinositol transfer proteins. SMP2 is involved in plasmid maintenance and respiration. Lipin proteins are involved in adipose tissue ...: F751_1025, F751_1108, F751_6812, F751_4851, F751_0666, F751_6340
Mixed, incl. Ubiquilin, and HECT-domain (ubiquitin-transferase): F751_3174, F751_2494, F751_3657, F751_2222, F751_0764, F751_1191
Mixed, incl. Short chain dehydrogenase, and Short-chain dehydrogenase/reductase, conserved site: F751_6010, F751_2812, F751_1390, F751_3220, F751_1945, F751_1204, F751_6703
Oxysterol-binding protein superfamily, and phosphatidylinositol-4-phosphate phosphatase activity: F751_2985, F751_2986, F751_3381, F751_3383, F751_1038, F751_3180, F751_3207, F751_6165, F751_6696, F751_0389
Oxysterol-binding protein superfamily: F751_3381, F751_3180, F751_3207, F751_6165, F751_6696
Lipid transfer activity, and LETM1-like, ribosome-binding domain: F751_5553, F751_3113, F751_3990, F751_5888, F751_6601
Mixed, incl. Notch signaling pathway, and CD36 family: F751_5547, F751_0816, F751_6827, F751_5044, F751_6124, F751_3965, F751_0506, F751_6189, F751_2075, F751_2713, F751_5884, F751_0258, F751_4136, F751_5635, F751_5654, F751_5657, F751_5428, F751_5190, F751_5912, F751_0783, F751_4097, F751_5796
Mixed, incl. CD36 family, and Beta-1,4-galactosyltransferase: F751_0506, F751_6189, F751_5635, F751_5654, F751_5657, F751_5190, F751_0783
Mixed, incl. Notch signaling pathway, and Signaling receptor binding: F751_5547, F751_0816, F751_6827, F751_5044, F751_6124, F751_3965, F751_0258, F751_5428, F751_5912, F751_4097, F751_5796
Notch signaling pathway, and Heparin binding: F751_0816, F751_3965, F751_0258, F751_5428, F751_5912, F751_5796
Mixed, incl. Pentatricopeptide repeat, and Gamma-tubulin complex: F751_0155, F751_0156, F751_0167, F751_5530, F751_6402, F751_6423, F751_0354, F751_0362, F751_3372, F751_3450, F751_1095, F751_2859, F751_2882, F751_4989, F751_5135, F751_3080, F751_3103, F751_2350, F751_3733, F751_1795, F751_6182, F751_0899, F751_3008, F751_0519, F751_0570, F751_0592, F751_2435, F751_2571, F751_1471, F751_1490, F751_3623, F751_3624, F751_4666, F751_4838, F751_2129, F751_0739, F751_0773, F751_4587, F751_6059, F751_2722, F751_0660, F751_5156, F751_5174, F751_6957, F751_3857, F751_3858, F751_3866, F751_5322, F751_6329, F751_6338, F751_4088, F751_6480, F751_1634, F751_1656, F751_5782
Mixed, incl. Pentatricopeptide repeat, and Gamma-tubulin complex: F751_0155, F751_0156, F751_0167, F751_5530, F751_6402, F751_6423, F751_0354, F751_0362, F751_3450, F751_1095, F751_2882, F751_4989, F751_5135, F751_3080, F751_3103, F751_2350, F751_3733, F751_1795, F751_0899, F751_3008, F751_0519, F751_0570, F751_0592, F751_2435, F751_2571, F751_1471, F751_1490, F751_3624, F751_4666, F751_4838, F751_2129, F751_0739, F751_0773, F751_4587, F751_6059, F751_5156, F751_5174, F751_6957, F751_3857, F751_3858, F751_3866, F751_5322, F751_6329, F751_6338, F751_4088, F751_6480, F751_1634, F751_1656, F751_5782
Mixed, incl. Pentatricopeptide repeat, and Gamma-tubulin complex: F751_0156, F751_0167, F751_5530, F751_6402, F751_6423, F751_0354, F751_0362, F751_3450, F751_4989, F751_5135, F751_3080, F751_3103, F751_2350, F751_3733, F751_1795, F751_0899, F751_3008, F751_0519, F751_0570, F751_0592, F751_2435, F751_2571, F751_1490, F751_3624, F751_4666, F751_4838, F751_0773, F751_6059, F751_5156, F751_5174, F751_6957, F751_3857, F751_3858, F751_3866, F751_5322, F751_6329, F751_6338, F751_4088, F751_6480, F751_1634, F751_1656
Mixed, incl. Pentatricopeptide repeat, and Gamma-tubulin complex: F751_0156, F751_0167, F751_5530, F751_6402, F751_0354, F751_3450, F751_4989, F751_5135, F751_2350, F751_3733, F751_1795, F751_0899, F751_0519, F751_1490, F751_3624, F751_4666, F751_4838, F751_0773, F751_5156, F751_5174, F751_6957, F751_3857, F751_3858, F751_5322, F751_6329, F751_4088, F751_1634
Mixed, incl. Pentatricopeptide repeat, and Gamma-tubulin complex: F751_0156, F751_0167, F751_5530, F751_0354, F751_3450, F751_4989, F751_5135, F751_2350, F751_3733, F751_1795, F751_0899, F751_3624, F751_4666, F751_4838, F751_0773, F751_5156, F751_5174, F751_6957, F751_5322, F751_6329, F751_4088
Gamma-tubulin complex, and Pentatricopeptide repeat: F751_5530, F751_0354, F751_3450, F751_4989, F751_5135, F751_2350, F751_3733, F751_1795, F751_0899, F751_3624, F751_0773, F751_5156, F751_5174, F751_5322, F751_4088
Gamma-tubulin complex, and Pentatricopeptide repeat: F751_0354, F751_3450, F751_4989, F751_5135, F751_3733, F751_1795, F751_5156, F751_5174, F751_5322, F751_4088
Gamma-tubulin complex: F751_0354, F751_4989, F751_1795, F751_5174, F751_5322
ECM proteoglycans, and DNA methylation on cytosine: F751_6402, F751_0519, F751_1490, F751_3857, F751_3858, F751_1634
Mixed, incl. Response to red light, and Pentatricopeptide repeat: F751_3080, F751_3103, F751_3008, F751_0570, F751_0592, F751_2435, F751_2571, F751_6059, F751_3866, F751_6480, F751_1656
Mixed, incl. Response to red light, and Protein of unknown function DUF819: F751_3008, F751_0592, F751_2435, F751_2571, F751_3866, F751_6480
Mixed, incl. Metallopeptidase, catalytic domain superfamily, and Oxidoreductase activity, acting on single donors with incorporation of molecular oxygen, incorporation of one atom of oxygen (internal monooxygenases or internal mixed function oxidases): F751_3080, F751_3103, F751_0570, F751_6059, F751_1656
Blockage of phagosome acidification, and YjbQ-like superfamily: F751_0155, F751_1095, F751_2129, F751_4587, F751_5782
Mixed, incl. CHRD domain, and START domain: F751_3372, F751_2859, F751_3623, F751_2722, F751_0660
Mixed, incl. Four repeated domains in the Fasciclin I family of proteins, present in many other contexts., and Pigment binding: F751_0456, F751_6419, F751_3349, F751_1125, F751_2839, F751_1769, F751_1780, F751_0889, F751_2499, F751_2718, F751_4943, F751_4458, F751_5384, F751_6984, F751_3502
Mixed, incl. Pigment binding, and Fe-S metabolism associated domain: F751_0456, F751_3349, F751_1125, F751_2839, F751_2499, F751_4458
Mixed, incl. Nuclear inner membrane, and VASt domain: F751_6419, F751_1769, F751_2718, F751_4943, F751_6984
Mixed, incl. tRNA 3-end processing, and glucose-6-phosphate 1-epimerase activity: F751_3474, F751_4381, F751_5059, F751_5077, F751_5134, F751_3122, F751_3178, F751_3773, F751_5983, F751_0510, F751_1507, F751_4690, F751_4778, F751_4906, F751_4907, F751_6636, F751_6655, F751_6676, F751_6678, F751_2061, F751_6939, F751_0801, F751_3539, F751_6326
Mixed, incl. tRNA 3-end processing, and glucose-6-phosphate 1-epimerase activity: F751_3474, F751_4381, F751_5059, F751_5077, F751_5134, F751_3122, F751_3178, F751_3773, F751_5983, F751_0510, F751_1507, F751_4778, F751_4906, F751_4907, F751_6636, F751_6676, F751_6678, F751_3539, F751_6326
tRNA 3-trailer cleavage, endonucleolytic, and glucose-6-phosphate 1-epimerase activity: F751_4381, F751_5059, F751_5077, F751_5134, F751_3773, F751_5983, F751_1507, F751_4778, F751_6636, F751_6326
tRNA 3-trailer cleavage, endonucleolytic, and DNA catabolic process: F751_4381, F751_5059, F751_5983, F751_4778, F751_6326
tRNA 3-terminal CCA addition, and RNA guanylyltransferase activity: F751_3122, F751_0510, F751_6676, F751_6678, F751_3539
Photosystem, and STAS domain: F751_0065, F751_0130, F751_0134, PsbT, PsbH, F751_2976, F751_2977, F751_6410, F751_0378, F751_1026, F751_1071, F751_6017, F751_1340, F751_5092, F751_5104, F751_5122, F751_3198, F751_2258, F751_2259, F751_3739, F751_3747, F751_1847, F751_6123, F751_3957, F751_4198, F751_6223, F751_4883, F751_0772, F751_1147, F751_5902, F751_1267, F751_4492, F751_4571, F751_1205, F751_1227, F751_6058, F751_6060, F751_4118, F751_0855, F751_5941, F751_5730, F751_6307
Photosystem: F751_0065, F751_0130, F751_0134, PsbT, PsbH, F751_6410, F751_0378, F751_1026, F751_1071, F751_6017, F751_1340, F751_5104, F751_5122, F751_3198, F751_2258, F751_2259, F751_3739, F751_3747, F751_1847, F751_6123, F751_3957, F751_4198, F751_6223, F751_4883, F751_0772, F751_1147, F751_1267, F751_4492, F751_4571, F751_1205, F751_1227, F751_6058, F751_6060, F751_4118, F751_0855, F751_5730, F751_6307
Photosystem: F751_0065, F751_0130, F751_0134, PsbT, PsbH, F751_6410, F751_0378, F751_1026, F751_1340, F751_5104, F751_3198, F751_2258, F751_2259, F751_3739, F751_1847, F751_6123, F751_4198, F751_6223, F751_4883, F751_0772, F751_1147, F751_4492, F751_4571, F751_1205, F751_1227, F751_6058, F751_6060, F751_4118, F751_5730, F751_6307
Photosystem II: F751_0130, F751_0134, PsbT, PsbH, F751_1026, F751_1340, F751_3198, F751_6123, F751_4883, F751_4571, F751_1205, F751_1227, F751_6060, F751_5730
Photosystem II: F751_0130, F751_0134, PsbT, PsbH, F751_1026, F751_1340, F751_4571, F751_1205
